MapMan bin: Protein homeostasis > ubiquitin-proteasome system > membrane-associated protein degradation > ER-associated protein degradation (ERAD) > substrate processing > deubiquinating protease (OTU1)
Species: Marchantia polymorpha
Database: MapMan bin assignment (MapMan store resource 538)
Identifier: 19.2.4.2.3.3
Parent bin: Protein homeostasis > ubiquitin-proteasome system > membrane-associated protein degradation > ER-associated protein degradation (ERAD) > substrate processing

Genes assigned to this bin (1):
- mapoly0005s0248
